Organism: Quercus lobata
Source: MapMan bin assignment (PLAZA 5.0)

Genes assigned to this bin (1):
- LOC115971177 (flocculation protein)

MapMan bin: Cytoskeleton organisation > nuclear dynamics > nuclear shape determination > CRWN-interacting protein (KAKU4)
Identifier: 20.4.3.2
Parent bin: Cytoskeleton organisation > nuclear dynamics > nuclear shape determination
